A KEGG organism pathway
Organism: Theobroma cacao (cacao) (Eukaryotes > Plants > Eudicots > Mallow family)
Genes are placed on KEGG's reference pathway by orthology. The organism may not use every step.

[Reaction sequence 1]
Step 1: 1D-myo-Inositol 1,3,4-trisphosphate => 1D-myo-Inositol 1,3,4,6-tetrakisphosphate. ATP + 1D-myo-Inositol 1,3,4-trisphosphate <=> ADP + 1D-myo-Inositol 1,3,4,6-tetrakisphosphate (R03429, EC 2.7.1.159). Catalysed by inositol-1,3,4-trisphosphate 5/6-kinase / inositol-tetrakisphosphate 1-kinase: LOC18591899 (18591899), LOC18599545 (18599545), LOC18606781 (18606781), LOC18608125 (18608125); inositol-1,3,4-trisphosphate 5/6-kinase: ITPK4 (18597400).
Step 2: 1D-myo-Inositol 1,3,4,6-tetrakisphosphate => 1D-myo-Inositol 1,3,4,5,6-pentakisphosphate. ATP + 1D-myo-Inositol 1,3,4,6-tetrakisphosphate <=> ADP + 1D-myo-Inositol 1,3,4,5,6-pentakisphosphate (R03478, EC 2.7.1.140). Catalysed by inositol-polyphosphate multikinase: IPK2A (18605232).
Step 3: 1D-myo-Inositol 1,3,4,5,6-pentakisphosphate => Phytic acid. Phytic acid + ADP <=> 1D-myo-Inositol 1,3,4,5,6-pentakisphosphate + ATP (R05202, EC 2.7.1.158). Catalysed by inositol-pentakisphosphate 2-kinase: 18591431.

[Reaction sequence 2 (genes listed for only part of it)]
Step 1: 1-Phosphatidyl-D-myo-inositol => 1-Phosphatidyl-1D-myo-inositol 4-phosphate. ATP + 1-Phosphatidyl-D-myo-inositol <=> ADP + 1-Phosphatidyl-1D-myo-inositol 4-phosphate (R03361, EC 2.7.1.67). Catalysed by phosphatidylinositol 4-kinase A: 18608152; phosphatidylinositol 4-kinase B: LOC18611847 (18611847).
Step 2: 1-Phosphatidyl-1D-myo-inositol 4-phosphate => 1-Phosphatidyl-D-myo-inositol 4,5-bisphosphate. ATP + 1-Phosphatidyl-1D-myo-inositol 4-phosphate <=> ADP + 1-Phosphatidyl-D-myo-inositol 4,5-bisphosphate (R03469, EC 2.7.1.68). Catalysed by 1-phosphatidylinositol-4-phosphate 5-kinase: 18587206, PIP5K2 (18592268), PIP5K9 (18598063), PIP5K5 (18598738), 18607333, PIPK10 (18614041).
Step 3: 1-Phosphatidyl-D-myo-inositol 4,5-bisphosphate => D-myo-Inositol 1,4,5-trisphosphate. 1-Phosphatidyl-D-myo-inositol 4,5-bisphosphate + H2O <=> D-myo-Inositol 1,4,5-trisphosphate + 1,2-Diacyl-sn-glycerol (R03435, EC 3.1.4.11). Catalysed by phosphatidylinositol phospholipase C, delta: 18585851, 18585852, 18590488, 18590489, 18590491.
Step 4: D-myo-Inositol 1,4,5-trisphosphate => 1D-myo-Inositol 1,3,4,5-tetrakisphosphate. Reaction R03433. No gene is listed for this step.

[Further reactions]
* 1D-myo-Inositol 1,3,4,5-tetrakisphosphate => 1D-myo-Inositol 1,3,4-trisphosphate. 1D-myo-Inositol 1,3,4,5-tetrakisphosphate + H2O <=> 1D-myo-Inositol 1,3,4-trisphosphate + Orthophosphate (R03430, EC 3.1.3.56). Catalysed by type I inositol polyphosphate 5-phosphatase IP5P1/2: IP5PII (18606093).
* 1D-myo-Inositol 1,3,4-trisphosphate => D-myo-Inositol 3,4-bisphosphate. 1D-myo-Inositol 1,3,4-trisphosphate + H2O <=> D-myo-Inositol 3,4-bisphosphate + Orthophosphate (R03427, EC 3.1.3.57). Catalysed by 3'(2'), 5'-bisphosphate nucleotidase / inositol polyphosphate 1-phosphatase: LOC18611884 (18611884).
* 1D-myo-Inositol 3-phosphate => myo-Inositol. 1D-myo-Inositol 3-phosphate + H2O <=> myo-Inositol + Orthophosphate (R01187, EC 3.1.3.25). Catalysed by myo-inositol-1(or 4)-monophosphatase: IMPL1 (18596418); inositol-phosphate phosphatase / L-galactose 1-phosphate phosphatase: VTC4 (18597288); inositol-phosphate phosphatase / L-galactose 1-phosphate phosphatase / histidinol-phosphatase: IMPL2 (18607733).
* 1-Phosphatidyl-D-myo-inositol => Inositol 1-phosphate. 1-Phosphatidyl-D-myo-inositol + H2O <=> Inositol 1-phosphate + 1,2-Diacyl-sn-glycerol (R03332, EC 3.1.4.11, 3.1.4.3). Catalysed by phospholipase C: NPC2 (18589982), NPC1 (18590507), 18599683, 18599684, NPC6 (18605118); phosphatidylinositol phospholipase C, delta: 18585851, 18585852, 18590488, 18590489, 18590491.
* Inositol 1-phosphate => myo-Inositol. Inositol 1-phosphate + H2O <=> myo-Inositol + Orthophosphate (R01185, EC 3.1.3.25). Catalysed by myo-inositol-1(or 4)-monophosphatase: IMPL1; inositol-phosphate phosphatase / L-galactose 1-phosphate phosphatase: VTC4; inositol-phosphate phosphatase / L-galactose 1-phosphate phosphatase / histidinol-phosphatase: IMPL2.
* 3-Oxopropanoate => Acetyl-CoA. 3-Oxopropanoate + CoA + NAD+ <=> Acetyl-CoA + CO2 + NADH + H+ (R00705, EC 1.2.1.18, 1.2.1.27). Catalysed by malonate-semialdehyde dehydrogenase (acetylating) / methylmalonate-semialdehyde dehydrogenase: 18608183, ALDH6B2 (18608184), 18611437.
* 3-Oxopropanoate => Acetyl-CoA. 3-Oxopropanoate + CoA + NADP+ <=> Acetyl-CoA + CO2 + NADPH + H+ (R00706, EC 1.2.1.18). Catalysed by malonate-semialdehyde dehydrogenase (acetylating) / methylmalonate-semialdehyde dehydrogenase: 18608183, ALDH6B2, 18611437.
* Glycerone phosphate => D-Glyceraldehyde 3-phosphate. D-Glyceraldehyde 3-phosphate <=> Glycerone phosphate (R01015, EC 5.3.1.1). Catalysed by triosephosphate isomerase (TIM): TPI (18586084), 18590682, TIM (18607612).
* myo-Inositol => D-Glucuronate. myo-Inositol + Oxygen <=> D-Glucuronate + H2O (R01184, EC 1.13.99.1). Catalysed by inositol oxygenase: 18588467, 18596054, 18606013, 18610064.
* myo-Inositol => 1-Phosphatidyl-D-myo-inositol. CDP-diacylglycerol + myo-Inositol <=> CMP + 1-Phosphatidyl-D-myo-inositol (R01802, EC 2.7.8.11). Catalysed by CDP-diacylglycerol--inositol 3-phosphatidyltransferase: 18607542.
* 1-Phosphatidyl-D-myo-inositol => 1-Phosphatidyl-1D-myo-inositol 3-phosphate. ATP + 1-Phosphatidyl-D-myo-inositol <=> ADP + 1-Phosphatidyl-1D-myo-inositol 3-phosphate (R03362, EC 2.7.1.137). Catalysed by phosphatidylinositol 3-kinase: VPS34 (18609484).
* 1-Phosphatidyl-1D-myo-inositol 3-phosphate => 1-Phosphatidyl-D-myo-inositol. 1-Phosphatidyl-1D-myo-inositol 3-phosphate + H2O <=> 1-Phosphatidyl-D-myo-inositol + Orthophosphate (R03363, EC 3.1.3.67). Catalysed by phosphatidylinositol-3,4,5-trisphosphate 3-phosphatase and dual-specificity protein phosphatase PTEN: PTEN1 (18601599), PEN2 (18607983), LOC18611191 (18611191).
* Phosphatidylinositol-3,4,5-trisphosphate => 1-Phosphatidyl-D-myo-inositol 4,5-bisphosphate. Phosphatidylinositol-3,4,5-trisphosphate + H2O <=> 1-Phosphatidyl-D-myo-inositol 4,5-bisphosphate + Orthophosphate (R04513, EC 3.1.3.67). Catalysed by phosphatidylinositol-3,4,5-trisphosphate 3-phosphatase and dual-specificity protein phosphatase PTEN: PTEN1, PEN2, LOC18611191.
* 1-Phosphatidyl-1D-myo-inositol 3-phosphate => 1-Phosphatidyl-1D-myo-inositol 3,5-bisphosphate. ATP + 1-Phosphatidyl-1D-myo-inositol 3-phosphate <=> ADP + 1-Phosphatidyl-1D-myo-inositol 3,5-bisphosphate (R05802, EC 2.7.1.150). Catalysed by 1-phosphatidylinositol-3-phosphate 5-kinase: FAB1A (18588208), FAB1D (18593112), FAB1B (18596308), FAB1C (18609756).
* 1-Phosphatidyl-1D-myo-inositol 3,5-bisphosphate => 1-Phosphatidyl-1D-myo-inositol 5-phosphate. 1-Phosphatidyl-1D-myo-inositol 3,5-bisphosphate + H2O <=> 1-Phosphatidyl-1D-myo-inositol 5-phosphate + Orthophosphate (R10928, EC 3.1.3.95). Catalysed by myotubularin-related protein 1/2: 18586627.
* 1-Phosphatidyl-1D-myo-inositol 3,5-bisphosphate => 1-Phosphatidyl-1D-myo-inositol 3-phosphate. 1-Phosphatidyl-1D-myo-inositol 3,5-bisphosphate + H2O <=> 1-Phosphatidyl-1D-myo-inositol 3-phosphate + Orthophosphate (R12124, EC 3.1.3.-). Catalysed by phosphatidylinositol 3,5-bisphosphate 5-phosphatase: 18588217, ATSAC1 (18593004), 18596290.
* 1-Phosphatidyl-1D-myo-inositol 4-phosphate => 1-Phosphatidyl-D-myo-inositol. 1-Phosphatidyl-1D-myo-inositol 4-phosphate + H2O <=> 1-Phosphatidyl-D-myo-inositol + Orthophosphate (R11680, EC 3.1.3.-). Catalysed by phosphatidylinositol 4-phosphatase: SAC8 (18597522), ATSAC1B (18610655).
* myo-Inositol => 1D-myo-Inositol 3-phosphate. ATP + myo-Inositol <=> ADP + 1D-myo-Inositol 3-phosphate (R07279, EC 2.7.1.64). Catalysed by 1D-myo-inositol 3-kinase: MIK (18590498).
* D-myo-Inositol 1,4,5-trisphosphate => 1D-myo-Inositol 1,4-bisphosphate. D-myo-Inositol 1,4,5-trisphosphate + H2O <=> 1D-myo-Inositol 1,4-bisphosphate + Orthophosphate (R03394, EC 3.1.3.56). Catalysed by type I inositol polyphosphate 5-phosphatase IP5P1/2: IP5PII.
* 1D-myo-Inositol 1,4-bisphosphate => myo-Inositol 4-phosphate. 1D-myo-Inositol 1,4-bisphosphate + H2O <=> myo-Inositol 4-phosphate + Orthophosphate (R03393, EC 3.1.3.57). Catalysed by 3'(2'), 5'-bisphosphate nucleotidase / inositol polyphosphate 1-phosphatase: LOC18611884.
* myo-Inositol 4-phosphate => myo-Inositol. myo-Inositol 4-phosphate + H2O <=> myo-Inositol + Orthophosphate (R01186, EC 3.1.3.25). Catalysed by myo-inositol-1(or 4)-monophosphatase: IMPL1; inositol-phosphate phosphatase / L-galactose 1-phosphate phosphatase: VTC4; inositol-phosphate phosphatase / L-galactose 1-phosphate phosphatase / histidinol-phosphatase: IMPL2.
* D-myo-Inositol 1,4,5-trisphosphate => 1D-myo-Inositol 1,4,5,6-tetrakisphosphate. ATP + D-myo-Inositol 1,4,5-trisphosphate <=> ADP + 1D-myo-Inositol 1,4,5,6-tetrakisphosphate (R05800, EC 2.7.1.151). Catalysed by inositol-polyphosphate multikinase: IPK2A.
* 1D-myo-Inositol 1,4,5,6-tetrakisphosphate => 1D-myo-Inositol 1,3,4,5,6-pentakisphosphate. ATP + 1D-myo-Inositol 1,4,5,6-tetrakisphosphate <=> ADP + 1D-myo-Inositol 1,3,4,5,6-pentakisphosphate (R05801, EC 2.7.1.151). Catalysed by inositol-polyphosphate multikinase: IPK2A.
* 1D-myo-Inositol 1,3,4,5-tetrakisphosphate => D-myo-Inositol 1,4,5-trisphosphate. 1D-myo-Inositol 1,3,4,5-tetrakisphosphate + H2O <=> D-myo-Inositol 1,4,5-trisphosphate + Orthophosphate (R03434, EC 3.1.3.62). Catalysed by multiple inositol-polyphosphate phosphatase / 2,3-bisphosphoglycerate 3-phosphatase: LOC18585803 (18585803).
* 1D-myo-Inositol 1,3,4-trisphosphate => 1D-myo-Inositol 1,3,4,5-tetrakisphosphate. ATP + 1D-myo-Inositol 1,3,4-trisphosphate <=> ADP + 1D-myo-Inositol 1,3,4,5-tetrakisphosphate (R03428, EC 2.7.1.159). Catalysed by inositol-1,3,4-trisphosphate 5/6-kinase / inositol-tetrakisphosphate 1-kinase: LOC18591899, LOC18599545, LOC18606781, LOC18608125; inositol-1,3,4-trisphosphate 5/6-kinase: ITPK4.
* Phytic acid => 1-Diphosinositol pentakisphosphate. ATP + Phytic acid <=> ADP + 1-Diphosinositol pentakisphosphate (R05799, EC 2.7.4.24). Catalysed by inositol-hexakisphosphate/diphosphoinositol-pentakisphosphate 1-kinase: 18601431.
* 5-PP-InsP5 => 1D-myo-Inositol 1,5-bis(diphosphate) 2,3,4,6-tetrakisphosphate. ATP + 5-PP-InsP5 <=> ADP + 1D-myo-Inositol 1,5-bis(diphosphate) 2,3,4,6-tetrakisphosphate (R08964, EC 2.7.4.24). Catalysed by inositol-hexakisphosphate/diphosphoinositol-pentakisphosphate 1-kinase: 18601431.
* 1D-myo-Inositol 3,4,5,6-tetrakisphosphate <=> 1D-myo-Inositol 1,3,4,5,6-pentakisphosphate. ATP + 1D-myo-Inositol 3,4,5,6-tetrakisphosphate <=> ADP + 1D-myo-Inositol 1,3,4,5,6-pentakisphosphate (R03479, EC 2.7.1.134). Catalysed by inositol-1,3,4-trisphosphate 5/6-kinase / inositol-tetrakisphosphate 1-kinase: LOC18591899, LOC18599545, LOC18606781, LOC18608125.
* D-Glucose 6-phosphate <=> 1D-myo-Inositol 3-phosphate (R07324, EC 5.5.1.4). Catalysed by myo-inositol-1-phosphate synthase: LOC18611610 (18611610).

[Compounds on the reference map, across all species]
Acetyl-CoA; D-Glucose 6-phosphate; Glycerone phosphate; D-Glyceraldehyde 3-phosphate; myo-Inositol; D-Glucuronate; 3-Oxopropanoate; D-Tagaturonate; 1,2-Diacyl-sn-glycerol; 2,4,6/3,5-Pentahydroxycyclohexanone; Inositol 1-phosphate; 1-Phosphatidyl-D-myo-inositol; Phytic acid; 1D-myo-Inositol 1,4-bisphosphate; 1D-myo-Inositol 1,3,4-trisphosphate; D-myo-Inositol 1,4,5-trisphosphate; 1D-myo-Inositol 1,3,4,5-tetrakisphosphate; 1-Phosphatidyl-1D-myo-inositol 4-phosphate; 1D-myo-Inositol 1,3,4,5,6-pentakisphosphate; myo-Inositol 4-phosphate; D-Bornesitol; L-Bornesitol; 1D-myo-Inositol 3-phosphate; D-myo-Inositol 1,3-bisphosphate; D-myo-Inositol 3,4-bisphosphate; 3D-3,5/4-Trihydroxycyclohexane-1,2-dione; 1D-myo-Inositol 1,3,4,6-tetrakisphosphate; 1D-myo-Inositol 3,4,5,6-tetrakisphosphate; 1-Phosphatidyl-1D-myo-inositol 3-phosphate; D-myo-Inositol 1,2,4,5,6-pentakisphosphate; Inositol 1,2,3,5,6-pentakisphosphate; 1-Phosphatidyl-D-myo-inositol 4,5-bisphosphate; Phosphatidylinositol-3,4,5-trisphosphate; scyllo-Inositol; 2-Deoxy-5-keto-D-gluconic acid; 2-Deoxy-5-keto-D-gluconic acid 6-phosphate; 1-Phosphatidyl-1D-myo-inositol 3,4-bisphosphate; 1D-myo-Inositol 1,4,5,6-tetrakisphosphate; 1-Phosphatidyl-1D-myo-inositol 3,5-bisphosphate; 1-Phosphatidyl-1D-myo-inositol 5-phosphate; 5-Deoxy-D-glucuronate; CDP-1L-myo-inositol; Bis(1L-myo-inositol)-3,1'-phosphate 1-phosphate; 1D-chiro-Inositol; 1-Keto-D-chiro-inositol; 3-Dehydro-scyllo-inosose; 5-Dehydro-L-gluconate

This pathway is Inositol phosphate metabolism - Theobroma cacao (cacao).
KEGG pathway tcc00562
Class: Metabolism > Carbohydrate metabolism

[Modules complete in this genome]
* Inositol phosphate metabolism, Ins(1,3,4)P3 => phytate (M00132)
* UDP-GlcA biosynthesis, myo-inositol => GlcA => UDP-GlcA (M00994)

[Related pathways]
* Glycolysis / Gluconeogenesis; Citrate cycle (TCA cycle); Pentose and glucuronate interconversions; Glycerophospholipid metabolism
